Molybdopterin biosynthesis in Streptomyces violaceoruber

Class: Cofactor biosynthesis. Proteins placed by automatic annotation (unreviewed entries).

Member: molybdopterin molybdotransferase (EC 2.10.1.1). Genes: B1H20_13340 (A0A1V0UAP2), B1H20_16490 (A0A1V0UCD1)
  adenylyl-molybdopterin + molybdate = Mo-molybdopterin + AMP + H(+) [RHEA:35047]
Member: GTP 3',8-cyclase (EC 4.1.99.22). Genes: moaA (B1H20_06125, A0A1V0U7E1)
  GTP + AH2 + S-adenosyl-L-methionine = (8S)-3',8-cyclo-7,8-dihydroguanosine 5'-triphosphate + 5'-deoxyadenosine + L-methionine + A + H(+) [RHEA:49576]
Member: cyclic pyranopterin monophosphate synthase (EC 4.6.1.17). Genes: moaC (B1H20_13335, A0A1V0UBC5)
  (8S)-3',8-cyclo-7,8-dihydroguanosine 5'-triphosphate = cyclic pyranopterin phosphate + diphosphate [RHEA:49580]
Other members. Genes: B1H20_13330 (A0A1V0ULM7)
